A KEGG organism pathway
Organism: Acinetobacter defluvii (Prokaryotes > Bacteria > other Gammaproteobacteria > Acinetobacter)
Derived from the reference map by orthology, which does not show that the pathway is active here.

Reactions:
- Acetyl-CoA <=> Acetoacetyl-CoA. 2 Acetyl-CoA <=> CoA + Acetoacetyl-CoA (R00238, EC 2.3.1.9). Catalysed by acetyl-CoA C-acetyltransferase: DJ533_05775, DJ533_08795, DJ533_10235, DJ533_15445.
- (S)-3-Hydroxy-3-methylglutaryl-CoA => Acetoacetate + Acetyl-CoA. (S)-3-Hydroxy-3-methylglutaryl-CoA <=> Acetyl-CoA + Acetoacetate (R01360, EC 4.1.3.4). Catalysed by hydroxymethylglutaryl-CoA lyase: DJ533_08975.
- Succinate semialdehyde => Succinate. Succinate semialdehyde + NAD+ + H2O <=> Succinate + NADH + H+ (R00713, EC 1.2.1.16). Catalysed by succinate-semialdehyde dehydrogenase / glutarate-semialdehyde dehydrogenase: DJ533_02970.
- Succinate semialdehyde => Succinate. Succinate semialdehyde + NADP+ + H2O <=> Succinate + NADPH + H+ (R00714, EC 1.2.1.16, 1.2.1.79). Catalysed by succinate-semialdehyde dehydrogenase / glutarate-semialdehyde dehydrogenase: DJ533_02970.
- Acetoacetate <=> Acetoacetyl-CoA. Succinyl-CoA + Acetoacetate <=> Succinate + Acetoacetyl-CoA (R00410, EC 2.8.3.5). Catalysed by 3-oxoacid CoA-transferase subunit A: DJ533_08970; 3-oxoacid CoA-transferase subunit B: DJ533_08965.
- Succinate <=> Fumarate. Quinone + Succinate <=> Hydroquinone + Fumarate (R02164, EC 1.3.5.1). Catalysed by succinate dehydrogenase flavoprotein subunit: DJ533_06705; succinate dehydrogenase iron-sulfur subunit: DJ533_06710; succinate dehydrogenase cytochrome b subunit: sdhC (DJ533_00965), sdhC (DJ533_06695); succinate dehydrogenase membrane anchor subunit: sdhD (DJ533_06700).
- Pyruvate => (S)-2-Acetolactate. (S)-2-Acetolactate + CO2 <=> 2 Pyruvate (R00226, EC 2.2.1.6). Catalysed by acetolactate synthase I/II/III large subunit: DJ533_15625; acetolactate synthase I/III small subunit: ilvN (DJ533_15620).
- Butanal => Butanoyl-CoA. Butanal + CoA + NAD+ <=> Butanoyl-CoA + NADH + H+ (R01172, EC 1.2.1.10, 1.2.1.87). Catalysed by acetaldehyde dehydrogenase: DJ533_01785; acetaldehyde/propanal dehydrogenase: DJ533_16965.
- Butanoyl-CoA => Crotonoyl-CoA. Butanoyl-CoA + FAD <=> FADH2 + Crotonoyl-CoA (R01175, EC 1.3.8.1). Catalysed by butyryl-CoA dehydrogenase: DJ533_09280.
- Crotonoyl-CoA <=> (S)-3-Hydroxybutanoyl-CoA. (S)-3-Hydroxybutanoyl-CoA <=> Crotonoyl-CoA + H2O (R03026, EC 4.2.1.17). Catalysed by enoyl-CoA hydratase: DJ533_09285; 3-hydroxyacyl-CoA dehydrogenase / enoyl-CoA hydratase / 3-hydroxybutyryl-CoA epimerase: DJ533_05770; 3-hydroxyacyl-CoA dehydrogenase / enoyl-CoA hydratase / 3-hydroxybutyryl-CoA epimerase / enoyl-CoA isomerase: fadB (DJ533_03940).
- (S)-3-Hydroxybutanoyl-CoA <=> Acetoacetyl-CoA. (S)-3-Hydroxybutanoyl-CoA + NAD+ <=> Acetoacetyl-CoA + NADH + H+ (R01975, EC 1.1.1.35). Catalysed by 3-hydroxyacyl-CoA dehydrogenase / enoyl-CoA hydratase / 3-hydroxybutyryl-CoA epimerase: DJ533_05770; 3-hydroxyacyl-CoA dehydrogenase / enoyl-CoA hydratase / 3-hydroxybutyryl-CoA epimerase / enoyl-CoA isomerase: fadB.
- (S)-3-Hydroxybutanoyl-CoA <=> Acetoacetyl-CoA. (S)-3-Hydroxybutanoyl-CoA + NADP+ <=> Acetoacetyl-CoA + NADPH + H+ (R01976, EC 1.1.1.157). Catalysed by 3-hydroxybutyryl-CoA dehydrogenase: DJ533_11655.
- (S)-3-Hydroxybutanoyl-CoA <=> (R)-3-Hydroxybutanoyl-CoA (R03276, EC 5.1.2.3). Catalysed by 3-hydroxyacyl-CoA dehydrogenase / enoyl-CoA hydratase / 3-hydroxybutyryl-CoA epimerase: DJ533_05770; 3-hydroxyacyl-CoA dehydrogenase / enoyl-CoA hydratase / 3-hydroxybutyryl-CoA epimerase / enoyl-CoA isomerase: fadB.
- Succinyl-CoA <=> Succinate. Succinyl-CoA + Acetate <=> Acetyl-CoA + Succinate (R10343, EC 2.8.3.18). Catalysed by succinyl-CoA:acetate CoA-transferase: DJ533_08800, DJ533_17660.

The pathway described above: Butanoate metabolism - Acinetobacter defluvii
KEGG pathway adv00650
Class: Metabolism > Carbohydrate metabolism
